A KEGG organism pathway
Organism: Solitalea lacus (Prokaryotes > Bacteria > Bacteroidota > Solitalea)
Genes are placed on KEGG's reference pathway by orthology. The organism may not use every step.

Reaction sequence 1 (genes listed for only part of it)
Step 1: L-Aspartate => 4-Phospho-L-aspartate. ATP + L-Aspartate <=> ADP + 4-Phospho-L-aspartate (R00480, EC 2.7.2.4). Catalysed by aspartate kinase: L2B55_09885, L2B55_10435; bifunctional aspartokinase / homoserine dehydrogenase 1: thrA (L2B55_02970).
Step 2: 4-Phospho-L-aspartate => L-Aspartate 4-semialdehyde. L-Aspartate 4-semialdehyde + Orthophosphate + NADP+ <=> 4-Phospho-L-aspartate + NADPH + H+ (R02291, EC 1.2.1.11). Catalysed by aspartate-semialdehyde dehydrogenase: L2B55_04355.
Step 3: L-Aspartate 4-semialdehyde <=> L-Homoserine. L-Homoserine + NAD+ <=> L-Aspartate 4-semialdehyde + NADH + H+ (R01773, EC 1.1.1.3). Catalysed by homoserine dehydrogenase: L2B55_11480; bifunctional aspartokinase / homoserine dehydrogenase 1: thrA. Alternatively: L-Homoserine + NADP+ <=> L-Aspartate 4-semialdehyde + NADPH + H+ (R01775, EC 1.1.1.3). Catalysed by homoserine dehydrogenase: L2B55_11480; bifunctional aspartokinase / homoserine dehydrogenase 1: thrA.
Step 4: L-Homoserine <=> O-Succinyl-L-homoserine. Succinyl-CoA + L-Homoserine <=> CoA + O-Succinyl-L-homoserine (R01777, EC 2.3.1.46). Catalysed by homoserine O-acetyltransferase/O-succinyltransferase: metX (L2B55_05895).
Step 5: O-Succinyl-L-homoserine => L-Cystathionine. O-Succinyl-L-homoserine + L-Cysteine <=> L-Cystathionine + Succinate (R03260, EC 2.5.1.48). Catalysed by cystathionine gamma-synthase: L2B55_11040.
Step 6: From the product of step 3: L-Homoserine => O-Phospho-L-homoserine. ATP + L-Homoserine <=> ADP + O-Phospho-L-homoserine (R01771, EC 2.7.1.39). Catalysed by homoserine kinase: L2B55_02975.
Step 7: O-Phospho-L-homoserine => L-Cystathionine. Reaction R13363. No gene is listed for this step.
Step 8: L-Cystathionine => L-Homocysteine. L-Cystathionine + H2O <=> L-Homocysteine + Ammonia + Pyruvate (R01286, EC 4.4.1.13). Catalysed by cysteine-S-conjugate beta-lyase: L2B55_11960.
Step 9: L-Homocysteine => L-Methionine. 5-Methyltetrahydrofolate + L-Homocysteine <=> Tetrahydrofolate + L-Methionine (R00946, EC 2.1.1.13). Catalysed by 5-methyltetrahydrofolate--homocysteine methyltransferase: metH (L2B55_17295).

Reaction sequence 2
Step 1: L-Serine <=> O-Acetyl-L-serine. L-Serine + Acetyl-CoA <=> O-Acetyl-L-serine + CoA (R00586, EC 2.3.1.30). Catalysed by serine O-acetyltransferase: L2B55_15505.
Step 2: O-Acetyl-L-serine + Hydrogen sulfide => L-Cysteine. O-Acetyl-L-serine + Hydrogen sulfide <=> L-Cysteine + Acetate (R00897, EC 2.5.1.47). Catalysed by cysteine synthase: L2B55_07290.

Reaction sequence 3 (genes listed for only part of it)
Step 1: L-Methionine => S-Adenosyl-L-methionine. Orthophosphate + Diphosphate + S-Adenosyl-L-methionine <=> ATP + L-Methionine + H2O (R00177, EC 2.5.1.6). Catalysed by S-adenosylmethionine synthetase: metK (L2B55_00865).
Step 2: S-Adenosyl-L-methionine => S-Adenosyl-L-homocysteine. Reaction R04858. No gene is listed for this step.
Step 3: S-Adenosyl-L-homocysteine => L-Homocysteine. S-Adenosyl-L-homocysteine + H2O <=> Adenosine + L-Homocysteine (R00192, EC 3.13.2.1). Catalysed by adenosylhomocysteinase: ahcY (L2B55_04230).
Step 4: L-Serine + L-Homocysteine => L-Cystathionine. L-Serine + L-Homocysteine <=> L-Cystathionine + H2O (R01290, EC 4.2.1.22). Catalysed by cystathionine beta-synthase: L2B55_07925.

Further reactions
S-Adenosyl-L-methionine => S-Adenosylmethioninamine. S-Adenosyl-L-methionine + H+ <=> S-Adenosylmethioninamine + CO2 (R00178, EC 4.1.1.50). Catalysed by S-adenosylmethionine decarboxylase: L2B55_13185.
S-Adenosylmethioninamine => 5'-Methylthioadenosine. S-Adenosylmethioninamine + Putrescine <=> 5'-Methylthioadenosine + Spermidine (R01920, EC 2.5.1.16). Catalysed by spermidine synthase: L2B55_13205.
L-Homoserine => O-Acetyl-L-homoserine. Acetyl-CoA + L-Homoserine <=> CoA + O-Acetyl-L-homoserine (R01776, EC 2.3.1.31). Catalysed by homoserine O-acetyltransferase/O-succinyltransferase: metX.
O-Acetyl-L-homoserine => L-Homocysteine. O-Acetyl-L-homoserine + Thiosulfate + Thioredoxin + H+ <=> L-Homocysteine + Sulfite + Thioredoxin disulfide + Acetate (R02026). Catalysed by cystathionine gamma-synthase: L2B55_11040.
O-Acetyl-L-homoserine => L-Cystathionine. O-Acetyl-L-homoserine + L-Cysteine <=> L-Cystathionine + Acetate (R03217, EC 2.5.1.48). Catalysed by cystathionine gamma-synthase: L2B55_11040.
O-Succinyl-L-homoserine => 2-Oxobutanoate. O-Succinyl-L-homoserine + H2O <=> 2-Oxobutanoate + Succinate + Ammonia (R00999, EC 2.5.1.48). Catalysed by cystathionine gamma-synthase: L2B55_11040.
2-Oxobutanoate <=> (S)-2-Aminobutanoate. (S)-2-Aminobutanoate + 2-Oxoglutarate <=> 2-Oxobutanoate + L-Glutamate (R10991, EC 2.6.1.42). Catalysed by branched-chain amino acid aminotransferase: L2B55_02465, ilvE (L2B55_10485), L2B55_13350.
O-Succinyl-L-homoserine => L-Homocysteine. O-Succinyl-L-homoserine + Hydrogen sulfide <=> L-Homocysteine + Succinate (R01288, EC 2.5.1.48, 2.5.1.-). Catalysed by cystathionine gamma-synthase: L2B55_11040; O-succinylhomoserine sulfhydrylase: L2B55_12750.
L-Cysteine <=> Pyruvate. L-Cysteine + H2O <=> Hydrogen sulfide + Pyruvate + Ammonia (R00782, EC 4.4.1.13). Catalysed by cysteine-S-conjugate beta-lyase: L2B55_11960.
3-Sulfino-L-alanine => 3-Sulfinylpyruvate. 3-Sulfino-L-alanine + 2-Oxoglutarate <=> 3-Sulfinylpyruvate + L-Glutamate (R02619, EC 2.6.1.1). Catalysed by aspartate aminotransferase: L2B55_11145, L2B55_14165, L2B55_18410.
Mercaptopyruvate => Pyruvate. Mercaptopyruvate + Thioredoxin <=> Hydrogen sulfide + Pyruvate + Thioredoxin disulfide (R03105, EC 2.8.1.2). Catalysed by thiosulfate/3-mercaptopyruvate sulfurtransferase: L2B55_15835.
L-Cysteine <=> Mercaptopyruvate. L-Cysteine + 2-Oxoglutarate <=> Mercaptopyruvate + Glutamate (R00896, EC 2.6.1.1). Catalysed by aspartate aminotransferase: L2B55_11145, L2B55_14165, L2B55_18410.
L-Cysteate <=> 3-Sulfopyruvate. L-Cysteate + 2-Oxoglutarate <=> 3-Sulfopyruvate + L-Glutamate (R02433, EC 2.6.1.1). Catalysed by aspartate aminotransferase: L2B55_11145, L2B55_14165, L2B55_18410.
L-Cysteine <=> D-Cysteine (R00903, EC 5.1.1.10). Catalysed by amino-acid racemase: L2B55_04095.
L-Cystine => Thiocysteine. L-Cystine + H2O <=> Pyruvate + Ammonia + Thiocysteine (R02408, EC 4.4.1.13). Catalysed by cysteine-S-conjugate beta-lyase: L2B55_11960.
L-Serine => Dehydroalanine. L-Serine <=> Dehydroalanine + H2O (R00590, EC 4.3.1.17). Catalysed by L-serine dehydratase: L2B55_18120.
O-Phospho-L-serine <=> 3-Phosphonooxypyruvate. O-Phospho-L-serine + 2-Oxoglutarate <=> 3-Phosphonooxypyruvate + L-Glutamate (R04173, EC 2.6.1.52). Catalysed by phosphoserine aminotransferase: serC (L2B55_10945).
3-Phosphonooxypyruvate <=> 3-Phospho-D-glycerate. 3-Phospho-D-glycerate + NAD+ <=> 3-Phosphonooxypyruvate + NADH + H+ (R01513, EC 1.1.1.95). Catalysed by D-3-phosphoglycerate dehydrogenase / 2-oxoglutarate reductase: L2B55_02145, L2B55_04690, L2B55_10950.
O-Phospho-L-serine => L-Cysteine. O-Phospho-L-serine + Hydrogen sulfide <=> L-Cysteine + Orthophosphate (R07274, EC 2.5.1.47). Catalysed by cysteine synthase: L2B55_07290.
O-Acetyl-L-serine => S-Sulfo-L-cysteine. O-Acetyl-L-serine + Thiosulfate <=> S-Sulfo-L-cysteine + Acetate (R03132, EC 2.5.1.144). Catalysed by S-sulfo-L-cysteine synthase (O-acetyl-L-serine-dependent): cysM (L2B55_15510).
L-Methionine S-oxide => L-Methionine. L-Methionine + Thioredoxin disulfide + H2O <=> L-Methionine S-oxide + Thioredoxin (R02025, EC 1.8.4.14). Catalysed by L-methionine (R)-S-oxide reductase: L2B55_12490.
(2R)-3-Sulfolactate <=> 3-Sulfopyruvate. (2R)-3-Sulfolactate + NAD+ <=> 3-Sulfopyruvate + NADH + H+ (R07136, EC 1.1.1.37). Catalysed by malate dehydrogenase: mdh (L2B55_06355).

The pathway described above: Cysteine and methionine metabolism - Solitalea lacus
KEGG pathway slas00270
Class: Metabolism > Amino acid metabolism

Modules complete in this genome
Cysteine biosynthesis, serine => cysteine (M00021)
Methionine biosynthesis, aspartate => homoserine => methionine (M00017)
